# Oocyte meiosis - Pantherophis guttatus (corn snake)
KEGG pathway pgut04114
Organism: Pantherophis guttatus (corn snake) (Eukaryotes > Animals > Reptiles > Squamata)
Derived from the reference map by orthology, which does not show that the pathway is active here.
Class: Cellular Processes > Cell growth and death

[Interactions and regulation (reference wiring, genes placed by orthology)]
- INS activates IGF1R.
- IGF1 activates IGF1R.
- Progesterone is linked to PGR, AR and AURKA (relation type not given).
- AURKA activates CPEB4/CPEB3/CPEB1 by phosphorylation.
- PRKACA/PRKACB inhibits CDC25C/132708867 [CDC25C] by phosphorylation.
- CDC25C/132708867 [CDC25C] activates CDK1 by dephosphorylation.
- PLK1 activates CPEB4/CPEB3/CPEB1 by phosphorylation.
- MOS activates MAP2K1 by phosphorylation.
- MOS inhibits PKMYT1 by phosphorylation.
- MAP2K1 activates MAPK3/MAPK1 by phosphorylation.
- MAPK3/MAPK1 activates RPS6KA1 group (RPS6KA1, RPS6KA2, RPS6KA6, RPS6KA3) by phosphorylation.
- RPS6KA1 group activates BUB1 by phosphorylation.
- RPS6KA1 group inhibits PKMYT1 by phosphorylation.
- PKMYT1 inhibits CDK1 by phosphorylation.
- BUB1 activates MAD2L1.
- BUB1 acts indirectly on SGO1.
- MAD2L1 inhibits ANAPC1 group (ANAPC1, ANAPC2, CDC27, ANAPC4, ANAPC5, CDC16, ANAPC7, CDC23, ANAPC10, ANAPC11, CDC26, ANAPC13, ANAPC15, ANAPC16, 117659457 [APC2]) by phosphorylation.
- SGO1 binds the complex of PPP2R5B group (PPP2R5B, PPP2R5C, PPP2R5D, PPP2R5A, PPP2R5E) + PPP2R1A/CDKL3/PPP2CB.
- The complex of PPP2R5B group + PPP2R1A/CDKL3/PPP2CB activates REC8.
- The complex of SPDYC/SPDYA + CDK1 activates CDC25C/132708867 [CDC25C] by phosphorylation.
- CDK2 activates CDC25C/132708867 [CDC25C] by phosphorylation.
- CALM1 group (CALM1, CALM2, CALML6, CALML4, CALM3, 117670285 [CALM], 117672463 [CALM]) activates PPP3CC/PPP3CA/PPP3R1 and CAMK2A group (CAMK2A, CAMK2G, CAMK2B, CAMK2D).
- PPP3CC/PPP3CA/PPP3R1 activates the complex of ANAPC1 group + CDC20 by dephosphorylation.
- The complex of ANAPC1 group + CDC20 inhibits PTTG1 and CCNB1 by ubiquitination.
- PTTG1 inhibits ESPL1.
- ESPL1 inhibits REC8.
- CAMK2A group inhibits FBXO43 and CDC25C/132708867 [CDC25C] by phosphorylation.
- FBXO43 inhibits CDC20.
- The complex of RBX1/CUL1/SKP1 + FBXW11/BTRC inhibits FBXO5.
- FBXO5 inhibits CDC20.
- YWHAB group (YWHAB, YWHAZ, YWHAQ, YWHAE, YWHAG) dissociates from CDC25C/132708867 [CDC25C].
- MAPK13 group (MAPK13, MAPK14, MAPK12, MAPK11) activates CDC25C/132708867 [CDC25C] by phosphorylation.
- PPP1CB/PPP1CC/PPP1CA activates CDC25C/132708867 [CDC25C] by dephosphorylation.
- The complex of RBX1/CUL1/SKP1 + FBXW11/BTRC inhibits FBXO43.
- The complex of CCNE2/CCNE1 + CDK2 inhibits ANAPC1 group by phosphorylation.
- PPP2R1A/CDKL3/PPP2CB activates FBXO43 by dephosphorylation.
- PLK1 inhibits FBXO43 by phosphorylation.
- The complex of RBX1/CUL1/SKP1 + FBXW11/BTRC inhibits FBXO43.
- CDK1 activates SLK, CDC25C/132708867 [CDC25C] and CPEB4/CPEB3/CPEB1 by phosphorylation.
- SLK activates PLK1 by phosphorylation.
- PLK1 activates CDC25C/132708867 [CDC25C] by phosphorylation.
- The complex of ANAPC1 group + CDC20 inhibits PTTG1 by ubiquitination.
- The complex of CCNB1 + CDK1 inhibits FBXO43 by phosphorylation.

[Genes]
- CDK1 (117676111): cyclin-dependent kinase 1 [K02087; EC 2.7.11.22, 2.7.11.23]
- BUB1 (117671571): mitotic checkpoint serine/threonine-protein kinase BUB1 [K02178; EC 2.7.11.1]
- CALM1 (117665909): calmodulin-1 isoform X1 [K02183]
- 117670285: calmodulin-1 [K02183]
- CALM2 (117671613): calmodulin-2 [K02183]
- 117672463: calmodulin-1-like [K02183]
- CALML6 (117675835): calmodulin-like protein 6 [K02183]
- CALML4 (117676189): calmodulin-like protein 4 [K02183]
- CALM3 (117677786): calmodulin-3 [K02183]
- CDK2 (117662884): cyclin-dependent kinase 2 [K02206; EC 2.7.11.22]
- ESPL1 (117666488): separin isoform X1 [K02365; EC 3.4.22.49]
- MAD2L1 (117680228): mitotic spindle assembly checkpoint protein MAD2 [K02537]
- CPEB4 (117657214): cytoplasmic polyadenylation element-binding protein [K02602]
- CPEB3 (117673199): cytoplasmic polyadenylation element-binding protein [K02602]
- CPEB1 (117674571): cytoplasmic polyadenylation element-binding protein [K02602]
- SKP1 (117656074): S-phase kinase-associated protein 1 isoform X1 [K03094]
- CUL1 (117664970): cullin-1 [K03347]
- ANAPC1 (117671578): anaphase-promoting complex subunit 1 [K03348]
- 117659457: anaphase-promoting complex subunit 2 [K03349]
- ANAPC2 (117676644): anaphase-promoting complex subunit 2 [K03349]
- CDC27 (117664689): cell division cycle protein 27 homolog isoform X1 [K03350]
- ANAPC4 (117670825): anaphase-promoting complex subunit 4 [K03351]
- ANAPC5 (117672212): anaphase-promoting complex subunit 5 [K03352]
- CDC16 (117666550): cell division cycle protein 16 homolog [K03353]
- ANAPC7 (117672204): anaphase-promoting complex subunit 7 [K03354]
- CDC23 (132710904): cell division cycle protein 23 homolog isoform X1 [K03355]
- ANAPC10 (117680266): anaphase-promoting complex subunit 10 [K03357]
- ANAPC11 (117663043): anaphase-promoting complex subunit 11 [K03358]
- CDC26 (117656246): anaphase-promoting complex subunit 12 [K03359]
- FBXW11 (117674329): F-box and WD-40 domain protein 1/11 [K03362]
- BTRC (117678631): F-box and WD-40 domain protein 1/11 [K03362]
- CDC20 (117664083): cell division cycle 20, cofactor of APC complex [K03363]
- PPP2R1A (117675879): serine/threonine-protein phosphatase 2A 65 kDa regulatory subunit A alpha isoform [K03456]
- RBX1 (117655425): E3 ubiquitin-protein ligase RBX1 [K03868; EC 2.3.2.32]
- PRKACA (117659081): cAMP-dependent protein kinase catalytic subunit alpha [K04345; EC 2.7.11.11]
- PRKACB (117677128): cAMP-dependent protein kinase catalytic subunit beta isoform X1 [K04345; EC 2.7.11.11]
- PPP3CC (117674741): serine\/threonine-protein phosphatase 2B catalytic subunit gamma isoform isoform X1 [K04348; EC 3.1.3.16]
- PPP3CA (117679888): protein phosphatase 3 catalytic subunit alpha isoform X1 [K04348; EC 3.1.3.16]
- MOS (117672415): proto-oncogene serine/threonine-protein kinase mos [K04367; EC 2.7.11.1]
- MAP2K1 (117676177): dual specificity mitogen-activated protein kinase kinase 1 [K04368; EC 2.7.12.2]
- MAPK3 (117666745): mitogen-activated protein kinase 3 [K04371; EC 2.7.11.24]
- MAPK1 (117676368): mitogen-activated protein kinase 1 [K04371; EC 2.7.11.24]
- RPS6KA1 (117663408): ribosomal protein S6 kinase alpha-1 isoform X1 [K04373; EC 2.7.11.1]
- RPS6KA2 (117672059): ribosomal protein S6 kinase alpha-2 isoform X4 [K04373; EC 2.7.11.1]
- RPS6KA6 (117675908): LOW QUALITY PROTEIN: ribosomal protein S6 kinase alpha-6 [K04373; EC 2.7.11.1]
- RPS6KA3 (117676402): ribosomal protein S6 kinase alpha-3 [K04373; EC 2.7.11.1]
- CDKL3 (117656049): serine\/threonine-protein phosphatase 2A catalytic subunit alpha isoform isoform X1 [K04382; EC 3.1.3.16]
- PPP2CB (117661726): serine\/threonine-protein phosphatase 2A catalytic subunit beta isoform [K04382; EC 3.1.3.16]
- MAPK13 (117664010): mitogen-activated protein kinase 13 [K04441; EC 2.7.11.24]
- MAPK14 (117664013): mitogen-activated protein kinase 14 isoform X1 [K04441; EC 2.7.11.24]
- MAPK12 (117667650): mitogen-activated protein kinase 12 isoform X1 [K04441; EC 2.7.11.24]
- MAPK11 (117667674): mitogen-activated protein kinase 11 [K04441; EC 2.7.11.24]
- CAMK2A (117655220): calcium/calmodulin-dependent protein kinase type II subunit alpha isoform X3 [K04515; EC 2.7.11.17]
- CAMK2G (117676103): calcium/calmodulin-dependent protein kinase type II subunit gamma isoform X1 [K04515; EC 2.7.11.17]
- CAMK2B (117677048): calcium/calmodulin-dependent protein kinase type II subunit beta isoform X1 [K04515; EC 2.7.11.17]
- CAMK2D (117679961): calcium/calmodulin-dependent protein kinase type II subunit delta isoform X1 [K04515; EC 2.7.11.17]
- INS (117666068): insulin [K04526]
- ITPR1 (117673926): inositol 1,4,5-trisphosphate receptor type 1 isoform X1 [K04958]
- ITPR2 (117668319): inositol 1,4,5-trisphosphate receptor type 2 isoform X1 [K04959]
- ITPR3 (117663981): inositol 1,4,5-trisphosphate receptor type 3 [K04960]
- IGF1R (117676169): insulin-like growth factor 1 receptor isoform X1 [K05087; EC 2.7.10.1]
- IGF1 (117655505): insulin-like growth factor 1 [K05459]
- PLCZ1 (117680111): 1-phosphatidylinositol 4,5-bisphosphate phosphodiesterase zeta-1 isoform X2 [K05861; EC 3.1.4.11]
- 117680117: 1-phosphatidylinositol 4,5-bisphosphate phosphodiesterase zeta-1-like [K05861; EC 3.1.4.11]
- 132710926: 1-phosphatidylinositol 4,5-bisphosphate phosphodiesterase zeta-1-like [K05861; EC 3.1.4.11]
- CDC25C (117679529): M-phase inducer phosphatase 1-B isoform X1 [K05867; EC 3.1.3.48]
- 132708867: M-phase inducer phosphatase 1-B-like isoform X1 [K05867; EC 3.1.3.48]
- CCNB1 (117679257): G2/mitotic-specific cyclin-B1 [K05868]
- PPP3R1 (117674438): calcineurin subunit B type 1 isoform X2 [K06268]
- PPP1CB (117671800): serine\/threonine-protein phosphatase PP1-beta catalytic subunit [K06269; EC 3.1.3.16]
- PPP1CC (117672240): serine\/threonine-protein phosphatase PP1-gamma catalytic subunit isoform X1 [K06269; EC 3.1.3.16]
- PPP1CA (117675344): serine\/threonine-protein phosphatase PP1-alpha catalytic subunit [K06269; EC 3.1.3.16]
- CCNE2 (117668515): G1/S-specific cyclin-E1 [K06626]
- CCNE1 (117670517): G1/S-specific cyclin-E1 [K06626]
- YWHAE (117669768): 14-3-3 protein epsilon [K06630]
- PLK1 (117667328): serine/threonine-protein kinase PLK1 [K06631; EC 2.7.11.21]
- PKMYT1 (117669177): membrane-associated tyrosine- and threonine-specific cdc2-inhibitory kinase [K06633; EC 2.7.11.1]
- PTTG1 (117658338): securin [K06635]
- SMC1A (117675659): structural maintenance of chromosome 1 [K06636]
- SMC1B (117678868): structural maintenance of chromosome 1 [K06636]
- SMC3 (117678701): structural maintenance of chromosome 3 (chondroitin sulfate proteoglycan 6) [K06669]
- ADCY1 (117664957): adenylate cyclase type 1 isoform X1 [K08041; EC 4.6.1.1]
- ADCY2 (117662380): adenylate cyclase type 2 isoform X1 [K08042; EC 4.6.1.1]
- ADCY3 (117667701): adenylate cyclase type 3 isoform X1 [K08043; EC 4.6.1.1]
- ADCY4 (117662171): adenylate cyclase type 4 isoform X1 [K08044; EC 4.6.1.1]
- ADCY5 (117668834): adenylate cyclase type 5 [K08045; EC 4.6.1.1]
- ADCY6 (117662735): adenylate cyclase type 6 [K08046; EC 4.6.1.1]
- ADCY7 (117670935): adenylate cyclase type 7 isoform X1 [K08047; EC 4.6.1.1]
- ADCY8 (117668453): adenylate cyclase type 8 isoform X1 [K08048; EC 4.6.1.1]
- ADCY9 (117679454): adenylate cyclase type 9 [K08049; EC 4.6.1.1]
- PGR (117660732): progesterone receptor [K08556]
- AR (117676030): androgen receptor [K08557]
- SPDYC (117669753): speedy [K08694]
- SPDYA (117671798): speedy [K08694]
- SLK (117678675): STE20-like serine/threonine-protein kinase isoform X1 [K08836; EC 2.7.11.1]
- FBXO5 (117672124): F-box protein 5 [K10292]
- FBXO43 (117668547): F-box protein 43 [K10318]
- AURKA (117674848): aurora kinase A isoform X1 [K11481; EC 2.7.11.1]
- SGO1 (117655131): shugoshin-like 1 [K11580]
- PPP2R5B (117657689): serine/threonine-protein phosphatase 2A 56 kDa regulatory subunit beta isoform [K11584]
- PPP2R5C (117665993): serine/threonine-protein phosphatase 2A 56 kDa regulatory subunit gamma isoform isoform X1 [K11584]
- PPP2R5D (117671593): serine/threonine-protein phosphatase 2A 56 kDa regulatory subunit delta isoform isoform X1 [K11584]
- PPP2R5A (117671687): serine/threonine-protein phosphatase 2A 56 kDa regulatory subunit alpha isoform isoform X1 [K11584]
- PPP2R5E (117675167): serine/threonine-protein phosphatase 2A 56 kDa regulatory subunit epsilon isoform isoform X1 [K11584]
- ANAPC13 (117678469): anaphase-promoting complex subunit 13 [K12456]
- REC8 (117657284): meiotic recombination protein REC8, animal type [K13054]
- STAG3 (117669583): cohesin complex subunit SA-3 [K13055]
- YWHAB (117663611): 14-3-3 protein beta\/alpha [K16197]
- YWHAZ (117668555): 14-3-3 protein zeta\/delta [K16197]
- YWHAQ (117674215): 14-3-3 protein theta [K16197]
- YWHAG (117667507): 14-3-3 protein gamma [K16198]
- ANAPC15 (117676434): anaphase-promoting complex subunit 15 [K25228]
- ANAPC16 (117670665): anaphase-promoting complex subunit 16 [K25229]
